Pathway: Lysine degradation - Microbacterium paraoxydans
KEGG pathway mpao00310
Organism: Microbacterium paraoxydans (Prokaryotes > Bacteria > Actinomycetota > Microbacterium)
The steps and any description are KEGG's general ones. This genome's genes are matched to them by orthology.
Class: Metabolism > Amino acid metabolism

Reactions
- 5-Aminopentanoate <=> 5-Oxopentanoate. 5-Aminopentanoate + 2-Oxoglutarate <=> 5-Oxopentanoate + L-Glutamate (R02274, EC 2.6.1.48). Catalysed by 4-aminobutyrate aminotransferase / (S)-3-amino-2-methylpropionate transaminase / 5-aminovalerate transaminase: gabT (IZR02_12825), gabT (IZR02_13715).
- 5-Oxopentanoate <=> Glutarate. 5-Oxopentanoate + NAD+ + H2O <=> Glutarate + NADH + H+ (R02401, EC 1.2.1.20). Catalysed by succinate-semialdehyde dehydrogenase / glutarate-semialdehyde dehydrogenase: IZR02_12800, IZR02_12805.
- Glutaryl-CoA => Crotonoyl-CoA. Glutaryl-CoA + Electron-transferring flavoprotein <=> Crotonoyl-CoA + Reduced electron-transferring flavoprotein + CO2 (R02488, EC 1.3.8.6). Catalysed by glutaryl-CoA dehydrogenase: IZR02_04275.
- Crotonoyl-CoA => (S)-3-Hydroxybutanoyl-CoA. (S)-3-Hydroxybutanoyl-CoA <=> Crotonoyl-CoA + H2O (R03026, EC 4.2.1.17). Catalysed by enoyl-CoA hydratase: IZR02_14735.
- Acetoacetyl-CoA => Acetyl-CoA. 2 Acetyl-CoA <=> CoA + Acetoacetyl-CoA (R00238, EC 2.3.1.9). Catalysed by acetyl-CoA C-acetyltransferase: IZR02_07120.
- Enzyme N6-(dihydrolipoyl)lysine => Enzyme N6-(lipoyl)lysine. Enzyme N6-(dihydrolipoyl)lysine + NAD+ <=> Enzyme N6-(lipoyl)lysine + NADH + H+ (R07618, EC 1.8.1.4). Catalysed by dihydrolipoyl dehydrogenase: lpdA (IZR02_08815), lpdA (IZR02_10415).
- 4-Trimethylammoniobutanal => 4-Trimethylammoniobutanoate. 4-Trimethylammoniobutanal + NAD+ + H2O <=> 4-Trimethylammoniobutanoate + NADH + H+ (R03283, EC 1.2.1.3). Catalysed by aldehyde dehydrogenase (NAD+): IZR02_09915.

Compounds on the reference map, across all species
Acetyl-CoA; 2-Oxoglutarate; Glycine; Succinate; L-Lysine; Thiamin diphosphate; Butanoyl-CoA; Acetoacetate; 2-Oxoadipate; Acetoacetyl-CoA; L-Pipecolate; 5-Aminopentanoate; N6-(L-1,3-Dicarboxypropyl)-L-lysine; (S)-2,3,4,5-Tetrahydropyridine-2-carboxylate; Carnitine; Glutarate; Glutaryl-CoA; D-Lysine; Crotonoyl-CoA; L-2-Aminoadipate; 5-Aminopentanamide; (R)-2-Hydroxyglutarate; (3S)-3,6-Diaminohexanoate; (S)-3-Hydroxybutanoyl-CoA; 4-Trimethylammoniobutanal; 4-Trimethylammoniobutanoate; (3S,5S)-3,5-Diaminohexanoate; Procollagen 5-hydroxy-L-lysine; (3S)-3-Hydroxy-N6,N6,N6-trimethyl-L-lysine; Cadaverine; Protein lysine; N6-Acetyl-L-lysine; 5-Acetamidopentanoate; (S)-2-Hydroxyglutarate; 6-Amino-2-oxohexanoate; 5-Oxopentanoate; 5-Phosphooxy-L-lysine; (S)-5-Amino-3-oxohexanoic acid; N6,N6,N6-Trimethyl-L-lysine; D-Lysopine; L-2-Aminoadipate 6-semialdehyde; Delta1-Piperideine-2-carboxylate; 5-(D-Galactosyloxy)-L-lysine-procollagen; (2R,5S)-2,5-Diaminohexanoate; L-3-Aminobutyryl-CoA; Protein N6-methyl-L-lysine; Protein N6,N6-dimethyl-L-lysine; Protein N6,N6,N6-trimethyl-L-lysine; 6-Acetamido-2-oxohexanoate; 2-Amino-5-oxohexanoate; [Dihydrolipoyllysine-residue succinyltransferase] S-glutaryldihydrolipoyllysine; 5-Aminopentanal; Enzyme N6-(lipoyl)lysine; Enzyme N6-(dihydrolipoyl)lysine; L-Hydroxylysine; 4-Carboxy-1-hydroxybutyryl-ThPP

Related pathways
- Citrate cycle (TCA cycle); Lysine biosynthesis; Penicillin and cephalosporin biosynthesis; Biotin metabolism
